Organism: Methanococcus maripaludis S2, genome GCF_000011585.1 (Euryarchaeota); 7 of 8 orthologous groups of one pathway present.

- NtpA, Archaeal/vacuolar-type H+-ATPase catalytic subunit A/Vma1 (COG1155; EC 7.1.2.2): MMP_RS05400 (WP_011170988.1, 586 aa)
  ATP + H2O + 4 H(+)(in) = ADP + phosphate + 5 H(+)(out)
- NtpB, Archaeal/vacuolar-type H+-ATPase subunit B/Vma2 (COG1156; EC 7.1.2.2): MMP_RS05405 (WP_011170989.1, 462 aa)
  ATP + H2O + 4 H(+)(in) = ADP + phosphate + 5 H(+)(out)
- NtpI, Archaeal/vacuolar-type H+-ATPase subunit I/STV1 (COG1269; EC 7.1.2.2): MMP_RS05375 (WP_011170983.1, 686 aa)
  ATP + H2O + 4 H(+)(in) = ADP + phosphate + 5 H(+)(out)
- NtpE, Archaeal/vacuolar-type H+-ATPase subunit E/Vma4 (COG1390; EC 7.1.2.2): MMP_RS05385 (WP_011170985.1, 203 aa)
  ATP + H2O + 4 H(+)(in) = ADP + phosphate + 5 H(+)(out)
- NtpD, Archaeal/vacuolar-type H+-ATPase subunit D/Vma8 (COG1394; EC 7.1.2.2): MMP_RS05410 (WP_011170990.1, 214 aa)
  ATP + H2O + 4 H(+)(in) = ADP + phosphate + 5 H(+)(out)
- NtpF, Archaeal/vacuolar-type H+-ATPase subunit F/Vma7 (COG1436; EC 7.1.2.2): MMP_RS05395 (WP_011170987.1, 99 aa)
  ATP + H2O + 4 H(+)(in) = ADP + phosphate + 5 H(+)(out)
- NtpC, Archaeal/vacuolar-type H+-ATPase subunit C/Vma6 (COG1527; EC 7.1.2.2): MMP_RS05390 (WP_011170986.1, 391 aa)
  ATP + H2O + 4 H(+)(in) = ADP + phosphate + 5 H(+)(out)
Not found in this genome: NtpH (COG2811)

Pathway or system: A/V-type ATP synthase.
